One subsystem of Path2Models BMID000000141691, a genome-scale metabolic model of Rickettsia peacockii (strain Rustic): 26 reactions and 22 genes.
The model assigns no subsystems; reactions are grouped by the KEGG pathway of their KEGG reaction, so a group may be only a fragment of its pathway. Arrows are two-way because the pipeline did not curate directions.

1. 1-(5-Phosphoribosyl)-5-amino-4-carboxyimidazole:L-aspartate ligase (ADP-forming), EC 6.3.2.6
   H(+) + (2S)-2-[5-amino-1-(5-O-phosphonato-beta-D-ribosyl)imidazole-4-carboxamido]succinate + ADP + phosphate ⇌ ATP + L-aspartate(1-) + 5-amino-1-(5-phosphonato-D-ribosyl)imidazole-4-carboxylate  (intracellular)
   Genes: RPR_01790
   KEGG R04591

2. ATP:ADP phosphatransferase, EC 2.4.2.12, 2.7.4.6, 3.6.4.10
   ATP + ADP ⇌ ATP + ADP  (intracellular)
   Genes: RPR_02500
   KEGG R00124

3. 2'-Deoxyadenosine 5'-diphosphate:oxidized-thioredoxin 2'-oxidoreductase, EC 1.17.4.1
   thioredoxin + ADP ⇌ thioredoxin disulfide + H2O + dADP  (intracellular)
   Genes: RPR_00350 or RPR_00365
   KEGG R02017

4. ATP:dADP phosphotransferase, EC 2.7.4.6
   ATP + dADP ⇌ dATP + ADP  (intracellular)
   Genes: RPR_02500
   KEGG R01137

5. Deoxyadenosine 5'-triphosphate:DNA deoxynucleotidyltransferase (DNA-directed), EC 2.7.7.7
   diphosphate(3-) + DNA ⇌ dATP + DNA  (intracellular)
   Genes: RPR_01475 or RPR_02030 or RPR_02990 or RPR_04800 or RPR_05615 or RPR_06725 or RPR_07550 or RPR_07625
   KEGG R00375

6. dATP:pyruvate 2-O-phosphotransferase, EC 2.7.1.40
   pyruvate + dATP ⇌ H(+) + dADP + phosphoenolpyruvate  (intracellular)
   Genes: RPR_02500
   KEGG R01138

7. ATP:dAMP phosphotransferase, EC 2.7.4.11, 2.7.4.3
   dADP + ADP ⇌ ATP + dAMP  (intracellular)
   Genes: RPR_06125
   KEGG R01547

8. ATP:pyruvate 2-O-phosphotransferase, EC 2.7.1.40
   pyruvate + ATP ⇌ H(+) + ADP + phosphoenolpyruvate  (intracellular)
   Genes: RPR_02500
   KEGG R00200

9. GTP:pyruvate 2-O-phosphotransferase, EC 2.7.1.40
   H(+) + pyruvate + GTP ⇌ H(+) + GDP(2-) + phosphoenolpyruvate  (intracellular)
   Genes: RPR_02500
   KEGG R00430

10. 2'-Deoxyguanosine 5'-diphosphate:oxidized-thioredoxin 2'-oxidoreductase, EC 1.17.4.1
   thioredoxin + GDP(2-) ⇌ thioredoxin disulfide + H2O + dGDP  (intracellular)
   Genes: RPR_00350 or RPR_00365
   KEGG R02019

11. ATP:dGMP phosphotransferase, EC 2.7.4.12, 2.7.4.8
   dGDP + ADP ⇌ ATP + dGMP(2-)  (intracellular)
   Genes: RPR_03045
   KEGG R02090

12. ATP:dGDP phosphotransferase, EC 2.7.4.6
   H(+) + ATP + dGDP ⇌ dGTP(3-) + ADP  (intracellular)
   Genes: RPR_02500
   KEGG R01857

13. Deoxyguanosine 5'-triphosphate:DNA deoxynucleotidyltransferase (DNA-directed), EC 2.7.7.7
   diphosphate(3-) + DNA ⇌ dGTP(3-) + DNA  (intracellular)
   Genes: RPR_01475 or RPR_02030 or RPR_02990 or RPR_04800 or RPR_05615 or RPR_06725 or RPR_07550 or RPR_07625
   KEGG R00376

14. dGTP triphosphohydrolase, EC 3.1.5.1
   H2O + dGTP(3-) ⇌ H(+) + triphosphate(4-) + 2'-deoxyguanosine  (intracellular)
   Genes: RPR_02560
   KEGG R01856

15. dGTP:pyruvate 2-O-phosphotransferase, EC 2.7.1.40
   pyruvate + dGTP(3-) ⇌ H(+) + dGDP + phosphoenolpyruvate  (intracellular)
   Genes: RPR_02500
   KEGG R01858

16. ATP:GMP phosphotransferase, EC 2.7.4.8
   H(+) + GMP(3-) + ATP ⇌ GDP(2-) + ADP  (intracellular)
   Genes: RPR_03045
   KEGG R00332

17. polyribonucleotide:phosphate guanylyltransferase, EC 2.7.7.8
   A 3'-phosphopolynucleotide + phosphate ⇌ GDP(2-) + A 3'-phosphopolynucleotide  (intracellular)
   Genes: RPR_00280
   KEGG R00439

18. polyribonucleotide:phosphate adenylyltransferase, EC 2.7.7.8
   A 3'-phosphopolynucleotide + phosphate ⇌ A 3'-phosphopolynucleotide + ADP  (intracellular)
   Genes: RPR_00280
   KEGG R00437

19. ATP:polynucleotide adenylyltransferase, EC 2.7.7.19, 2.7.7.48, 2.7.7.6
   ATP + A 3'-phosphopolynucleotide ⇌ diphosphate(3-) + A 3'-phosphopolynucleotide  (intracellular)
   Genes: RPR_03510 or RPR_03950 or RPR_03955 or RPR_06110
   KEGG R00435

20. GTP:RNA guanylyltransferase (DNA-directed), EC 2.7.7.48, 2.7.7.6
   A 3'-phosphopolynucleotide + GTP ⇌ diphosphate(3-) + A 3'-phosphopolynucleotide  (intracellular)
   Genes: RPR_03510 or RPR_03950 or RPR_03955 or RPR_06110
   KEGG R00441

21. ATP:GDP phosphotransferase, EC 2.7.4.6, 2.7.4.8
   H(+) + GTP + ADP ⇌ ATP + GDP(2-)  (intracellular)
   Genes: RPR_02500
   KEGG R00330

22. ATP:AMP phosphotransferase, EC 2.7.4.3
   AMP + ATP ⇌ 2 ADP  (intracellular)
   Genes: RPR_06125
   KEGG R00127

23. ATP:IDP phosphotransferase, EC 2.7.4.6
   H(+) + ATP + IDP ⇌ ITP(3-) + ADP  (intracellular)
   Genes: RPR_02500
   KEGG R00722

24. guanosine 3'-diphosphate 5'-triphosphate 5'-phosphohydrolase, EC 3.6.1.11, 3.6.1.40
   2 H(+) + guanosine 3',5'-bis(diphosphate) + phosphate ⇌ H(+) + guanosine 3'-diphosphate 5'-triphosphate + H2O  (intracellular)
   Genes: RPR_04280
   KEGG R03409

25. ATP:dIDP phosphotransferase, EC 2.7.4.6
   dIDP + ATP ⇌ dITP + ADP  (intracellular)
   Genes: RPR_02500
   KEGG R03530

26. ATP:adenylylsulfate 3'-phosphotransferase, EC 2.7.1.25
   H(+) + 3'-phosphoadenosine-5'-phosphosulfate + ADP ⇌ adenosine 5'-phosphosulfate + ATP  (intracellular)
   Genes: RPR_04330
   KEGG R00509

Genes: RPR_00350, RPR_00365, RPR_01790, RPR_00280, RPR_03510, RPR_03950, RPR_03955, RPR_06110, RPR_01475, RPR_02030, RPR_02990, RPR_04800, RPR_05615, RPR_06725, RPR_07550, RPR_07625, RPR_02500, RPR_06125, RPR_03045, RPR_04280, RPR_02560, RPR_04330

Subsystem: Purine metabolism